Porphyrin metabolism - Varibaculum cambriense
KEGG pathway vcb00860
Organism: Varibaculum cambriense (Prokaryotes > Bacteria > Actinomycetota > Varibaculum)
Derived from the reference map by orthology, which does not show that the pathway is active here.
Class: Metabolism > Metabolism of cofactors and vitamins

[Heme biosynthesis, plants and bacteria, glutamate => heme (module M00121, partly present)]
Step 1: L-Glutamate => L-Glutamyl-tRNA(Glu). tRNA(Glu) + L-Glutamate + ATP <=> L-Glutamyl-tRNA(Glu) + Diphosphate + AMP (R05578, EC 6.1.1.17). Catalysed by glutamyl-tRNA synthetase: CYK25_004280.
Step 2: L-Glutamyl-tRNA(Glu) => (S)-4-Amino-5-oxopentanoate. L-Glutamyl-tRNA(Glu) + NADPH + H+ <=> (S)-4-Amino-5-oxopentanoate + tRNA(Glu) + NADP+ (R04109, EC 1.2.1.70). Catalysed by glutamyl-tRNA reductase: CYK25_010585.
Step 3: (S)-4-Amino-5-oxopentanoate => 5-Aminolevulinate. 5-Aminolevulinate <=> (S)-4-Amino-5-oxopentanoate (R02272, EC 5.4.3.8). Catalysed by glutamate-1-semialdehyde 2,1-aminomutase: CYK25_001160.
Step 4: 5-Aminolevulinate => Porphobilinogen. 2 5-Aminolevulinate <=> Porphobilinogen + 2 H2O (R00036, EC 4.2.1.24). Catalysed by porphobilinogen synthase: hemB (CYK25_010645).
Step 5: Porphobilinogen => Hydroxymethylbilane. 4 Porphobilinogen + H2O <=> Hydroxymethylbilane + 4 Ammonia (R00084, EC 2.5.1.61). Catalysed by hydroxymethylbilane synthase: hemC (CYK25_010605).
Step 6: Hydroxymethylbilane => Uroporphyrinogen III. Hydroxymethylbilane <=> Uroporphyrinogen III + H2O (R03165, EC 4.2.1.75). Catalysed by uroporphyrinogen-III synthase: CYK25_010610.
Step 7: Uroporphyrinogen III => Coproporphyrinogen III. Reaction R03197. No gene is listed for this step.
Step 8: Coproporphyrinogen III => Protoporphyrinogen IX. Reaction R03220 or R06895. No gene is listed for this step.
Step 9: Protoporphyrinogen IX => Protoporphyrin. Protoporphyrinogen IX + 3 Quinone <=> Protoporphyrin + 3 Hydroquinone (R09489, EC 1.3.5.3). Catalysed by menaquinone-dependent protoporphyrinogen oxidase: CYK25_008365.
Step 10: Protoporphyrin => Heme. Protoporphyrin + Fe2+ <=> Heme + 2 H+ (R00310, EC 4.98.1.1). Catalysed by protoporphyrin/coproporphyrin ferrochelatase: CYK25_010580.

[Heme biosynthesis, bacteria, glutamyl-tRNA => coproporphyrin III => heme (module M00926, partly present)]
Step 1: L-Glutamyl-tRNA(Glu) => (S)-4-Amino-5-oxopentanoate. Reaction R04109 (CYK25_010585), as in step 2 of module M00121.
Step 2: (S)-4-Amino-5-oxopentanoate => 5-Aminolevulinate. Reaction R02272 (CYK25_001160), as in step 3 of module M00121.
Step 3: 5-Aminolevulinate => Porphobilinogen. Reaction R00036 (hemB), as in step 4 of module M00121.
Step 4: Porphobilinogen => Hydroxymethylbilane. Reaction R00084 (hemC), as in step 5 of module M00121.
Step 5: Hydroxymethylbilane => Uroporphyrinogen III. Reaction R03165 (CYK25_010610), as in step 6 of module M00121.
Step 6: Uroporphyrinogen III => Coproporphyrinogen III. Reaction R03197. No gene is listed for this step.
Step 7: Coproporphyrinogen III => Coproporphyrin III. Reaction R04178. No gene is listed for this step.
Step 8: Coproporphyrin III => Fe-coproporphyrin III. Fe-coproporphyrin III + 2 H+ <=> Coproporphyrin III + Fe2+ (R11329, EC 4.99.1.9). Catalysed by protoporphyrin/coproporphyrin ferrochelatase: CYK25_010580.
Step 9: Fe-coproporphyrin III => Heme. Fe-coproporphyrin III + 2 Hydrogen peroxide <=> Heme + 2 CO2 + 4 H2O (R11522, EC 1.3.98.5). Catalysed by hydrogen peroxide-dependent heme synthase: CYK25_010575.
